Clusters of the STRING functional association network
Organism: Gallus gallus
Each line gives the genes, then the name.

TMED6, EEF2K, ARMC3, CCDC189, VWA3A -> Mixed, incl. Von Willebrand factor type A domain, and Flagellar C1a complex subunit C1a-32
VDAC2, SLC25A4, SLC25A6, VDAC1, VDAC3 -> Porin activity, and ADP/ATP carrier protein, eukaryotic type
NECAB3, EFCAB11, EFCC1, MIEN1, NECAB1 -> Antibiotic biosynthesis monooxygenase, and Rdx family
TSNAXIP1, E1C009_CHICK, SPAG6, ANKEF1, CFAP69, CAPN2, CFAP57, F1P1J1_CHICK, CCDC125, CFAP99, CFAP206, SPEF2, CFAP74, IMPAD1, CAPN7, SPAG17, CFAP54, CAPN1, ENSGALP00000051312, MTURN, CAPN11, MTMR7, MYCBP, LRGUK, KIAA1257, CCDC146, ENSGALP00000061466, LOC101750451, ENSGALP00000066165, ENSGALP00000066524, ENSGALP00000068622, ENSGALP00000068695, MTMR9LP, RSPH10B, CAST, ENSGALP00000070050, LOC112529956, LOC771190, ENSGALP00000070813, LOC112530520, CCDC113, EMILIN1, ENSGALP00000073636, EFCAB10 -> Mixed, incl. Axoneme assembly, and Calcium-dependent cysteine-type endopeptidase activity
TSNAXIP1, E1C009_CHICK, SPAG6, ANKEF1, CFAP69, CAPN2, CFAP57, F1P1J1_CHICK, CFAP99, SPEF2, CFAP74, IMPAD1, CAPN7, SPAG17, CFAP54, CAPN1, ENSGALP00000051312, MTURN, CAPN11, MTMR7, MYCBP, LRGUK, CCDC146, ENSGALP00000061466, LOC101750451, ENSGALP00000066165, ENSGALP00000068622, ENSGALP00000068695, MTMR9LP, RSPH10B, CAST, ENSGALP00000070050, LOC112529956, LOC771190, ENSGALP00000070813, LOC112530520, EMILIN1, ENSGALP00000073636 -> Mixed, incl. Calcium-dependent cysteine-type endopeptidase activity, and Axoneme assembly
E1C009_CHICK, SPAG6, CFAP69, CAPN2, F1P1J1_CHICK, SPEF2, CFAP74, IMPAD1, CAPN7, SPAG17, CFAP54, CAPN1, ENSGALP00000051312, MTURN, CAPN11, MTMR7, MYCBP, LRGUK, ENSGALP00000066165, ENSGALP00000068622, ENSGALP00000068695, MTMR9LP, CAST, ENSGALP00000070050, LOC112529956, ENSGALP00000070813, LOC112530520, EMILIN1 -> Mixed, incl. Calcium-dependent cysteine-type endopeptidase activity, and Manchette
SPAG6, CFAP69, F1P1J1_CHICK, SPEF2, CFAP74, SPAG17, CFAP54, ENSGALP00000051312, MYCBP, LRGUK, ENSGALP00000066165, ENSGALP00000068622, ENSGALP00000068695, LOC112529956, ENSGALP00000070813, LOC112530520 -> Mixed, incl. Manchette, and Response to odorant
SPAG6, CFAP69, F1P1J1_CHICK, SPEF2, SPAG17, CFAP54, ENSGALP00000051312, MYCBP, LRGUK, ENSGALP00000066165, LOC112530520 -> Mixed, incl. Manchette, and Response to odorant
SPAG6, SPEF2, SPAG17, ENSGALP00000051312, LOC112530520 -> Manchette, and Flagellar-associated PapD-like
E1C009_CHICK, CAPN2, CAPN1, CAPN11, CAST -> Calpain subdomain III, and Zymogen inhibition
TSNAXIP1, ANKEF1, CFAP57, CFAP99, CCDC146, ENSGALP00000061466, LOC101750451, RSPH10B, LOC771190, ENSGALP00000073636 -> Mixed, incl. SSNA1 family, and Centriole
TSNAXIP1, ANKEF1, CFAP99, RSPH10B, LOC771190 -> Mixed, incl. SSNA1 family, and Motile cilium
CFAP57, CCDC146, ENSGALP00000061466, LOC101750451, ENSGALP00000073636 -> Centriole, and Sperm motility
CCDC125, CFAP206, KIAA1257, ENSGALP00000066524, CCDC113, EFCAB10 -> Mixed, incl. Radial spoke, and Negative regulation of Rho protein signal transduction
HYDIN, TTLL9, SNTN, CFAP58, TTC29, MAATS1, CFAP61, VSTM2A, VWA5A, ENSGALP00000051593, CILP2, CFAP44, C20orf27, ENSGALP00000070503, CFAP70, ROPN1L, ENSGALP00000071372, CFAP43, ENSGALP00000073437 -> Mixed, incl. Axonemal central apparatus assembly, and Sperm axoneme assembly
HYDIN, TTLL9, TTC29, MAATS1, CFAP61, ENSGALP00000051593, CFAP44, C20orf27, ENSGALP00000070503, CFAP70, ROPN1L, ENSGALP00000071372, CFAP43, ENSGALP00000073437 -> Mixed, incl. Axonemal central apparatus assembly, and Sperm axoneme assembly
MAATS1, CFAP61, ENSGALP00000051593, CFAP44, ENSGALP00000070503, ENSGALP00000071372, CFAP43, ENSGALP00000073437 -> Axonemal central apparatus assembly, and Sperm axoneme assembly
HYDIN, TTLL9, TTC29, CFAP70, ROPN1L -> Mixed, incl. Abnormal spindle-like microcephaly-assocd, ASPM-SPD-2-Hydin, and Mitochondrial outer membrane permeabilization
SNTN, CFAP58, VSTM2A, VWA5A, CILP2 -> Mixed, incl. Von Willebrand factor type A domain, and Protein localization to motile cilium
C8A, C8B, C7, C6, C8G -> Terminal pathway of complement
BBS4, IFT81, TRAF3IP1, KIF3B, KIF3A, IFT122, WDPCP, TTC30B, IFT140, IFT80, INTU, TTC8, TRIP11, TTC26, BBS7, E1C1Y1_CHICK, EVC, IFT57, ICK, IFT172, IFT88, IFT22, WDR35, EVC2, TTC21B, KIF3C, IFT52, C9H21orf2, IFT43, HSPB11, IFT27, BBIP1, BBS10, CLUAP1, BBS2, WDR19, ARL6, IFT46, KIFAP3, IFT20, CPLANE2, LZTFL1, BBS12, IFT74, BBS5, ENSGALP00000070358, SLC27A6, KIFC3, ENSGALP00000073554, BBS9 -> Intraciliary transport particle, and BBSome-mediated cargo-targeting to cilium
IFT81, TRAF3IP1, KIF3B, KIF3A, IFT122, WDPCP, TTC30B, IFT140, IFT80, INTU, TRIP11, TTC26, E1C1Y1_CHICK, EVC, IFT57, ICK, IFT172, IFT88, IFT22, WDR35, EVC2, TTC21B, KIF3C, IFT52, C9H21orf2, IFT43, HSPB11, IFT27, CLUAP1, WDR19, IFT46, KIFAP3, IFT20, CPLANE2, IFT74 -> Intraciliary transport particle, and Tongue morphogenesis
IFT81, TRAF3IP1, KIF3B, KIF3A, IFT122, TTC30B, IFT140, IFT80, TRIP11, TTC26, E1C1Y1_CHICK, IFT57, IFT172, IFT88, IFT22, WDR35, TTC21B, KIF3C, IFT52, IFT43, HSPB11, IFT27, CLUAP1, WDR19, IFT46, KIFAP3, IFT20, IFT74 -> Intraciliary transport particle
IFT81, TRAF3IP1, IFT122, TTC30B, IFT140, IFT80, TTC26, E1C1Y1_CHICK, IFT57, IFT172, IFT88, IFT22, WDR35, TTC21B, IFT52, IFT43, HSPB11, IFT27, CLUAP1, WDR19, IFT46, IFT74 -> Intraciliary transport particle
IFT81, TRAF3IP1, TTC30B, IFT80, TTC26, IFT57, IFT172, IFT88, IFT22, IFT52, CLUAP1, IFT46, IFT74 -> Intraciliary transport particle B
IFT80, IFT57, IFT172, IFT88, IFT52 -> Intraciliary transport particle B
IFT122, IFT140, WDR35, TTC21B, IFT43 -> Intraciliary transport particle A
WDPCP, INTU, EVC, EVC2, CPLANE2 -> Tongue morphogenesis, and Regulation of vesicle fusion
BBS4, TTC8, BBS7, BBIP1, BBS10, BBS2, LZTFL1, BBS12, BBS5, KIFC3, BBS9 -> BBSome, and Regulation of protein localization to ciliary membrane
BBS4, TTC8, BBS7, BBS2, BBS9 -> BBSome
NEK6, H9KZ58_CHICK, TCTN2, UNC119, B9D1, ARL3, NPHP1, NEK9, TCTN3, CEP290, ANKS6, AHI1, CC2D2A, RP2, NEK7, TMEM67, NPHP3, PDE6D, RPGR, NPHP4, TMEM216, ANKS3, TCTN1, ENSGALP00000057297, TMEM237, TMEM231, TMEM17, UNC119B, MKS1, ENSGALP00000066479, CFAP36, RPGRIP1L, ENSGALP00000072012, TMEM107, NEK8 -> Mixed, incl. MKS complex, and Ciliary inversin compartment
H9KZ58_CHICK, TCTN2, UNC119, B9D1, ARL3, NPHP1, TCTN3, CEP290, AHI1, CC2D2A, RP2, TMEM67, PDE6D, RPGR, NPHP4, TMEM216, TCTN1, ENSGALP00000057297, TMEM237, TMEM231, TMEM17, UNC119B, MKS1, CFAP36, RPGRIP1L, ENSGALP00000072012, TMEM107 -> Mixed, incl. MKS complex, and GMP-PDE, delta subunit
TCTN2, B9D1, NPHP1, TCTN3, AHI1, CC2D2A, TMEM67, NPHP4, TMEM216, TCTN1, TMEM237, TMEM231, TMEM17, MKS1, RPGRIP1L, TMEM107 -> MKS complex, and Protein localization to ciliary transition zone
B9D1, TCTN3, CC2D2A, TMEM67, TMEM216, TCTN1 -> MKS complex, and Protein localization to ciliary transition zone
ACBD3, DBI, FAM210A, ATAD3A, TSPO2, TSPO -> TspO/MBR family, and Acyl CoA binding protein
NPHP1, NPHP4, TMEM237, TMEM231, TMEM17, RPGRIP1L, TMEM107 -> Protein localization to ciliary transition zone, and Cilium biogenesis/degradation
UNC119, ARL3, RP2, PDE6D, RPGR, UNC119B -> GMP-PDE, delta subunit, and Trafficking of myristoylated proteins to the cilium
ANKS6, NPHP3, ANKS3, ENSGALP00000066479, NEK8 -> Ciliary inversin compartment
FBF1, LRRC45, HAUS8, CEP89, ODF2, SASS6, CRYGN, TBCCD1, CEP63, PCNT, CEP164, CETN1, ANKRD26, HAUS2, TTBK2, CEP128, FGFR1OP, CEP70, NIN, CEP76, POC5, HAUS6, OFD1, CENPJ, CEP57, C2CD3, CEP83, TA3, CEP135, WTIP, CETN2, WDR86, HYLS1, CROCC, CEP170, ENSGALP00000050097, CNTRL, POC1B, CEP192, SPICE1, CEP350, LOC101751348, LOC112531360, CEP120, HAUS1, HAUS3, SCLT1, RABL2A, CEP19, ENSGALP00000071388, SFI1, PCM1, ENSGALP00000072738, ENSGALP00000073123, TTBK2-2, STIL, HOOK2 -> Centriole, and HAUS complex
FBF1, LRRC45, HAUS8, CEP89, ODF2, SASS6, CEP63, PCNT, CEP164, CETN1, ANKRD26, HAUS2, TTBK2, CEP128, FGFR1OP, CEP70, NIN, POC5, HAUS6, OFD1, CENPJ, CEP57, C2CD3, CEP83, TA3, CEP135, WTIP, CETN2, HYLS1, CROCC, CEP170, ENSGALP00000050097, CNTRL, POC1B, CEP192, SPICE1, CEP350, LOC101751348, LOC112531360, CEP120, HAUS1, HAUS3, SCLT1, RABL2A, CEP19, ENSGALP00000071388, SFI1, PCM1, ENSGALP00000072738, ENSGALP00000073123, TTBK2-2, STIL -> Centriole, and HAUS complex
